A KEGG organism pathway
Organism: Atlantibacter subterraneus (Prokaryotes > Bacteria > Enterobacteria > Atlantibacter)
Projected from a reference pathway through KEGG orthologs, so not all of it need apply to this organism.

Reaction sequence 1:
(1) L-Aspartate => Iminoaspartate. L-Aspartate + Oxygen <=> Iminoaspartate + Hydrogen peroxide (R00481, EC 1.4.3.16). Catalysed by L-aspartate oxidase: nadB (NLZ15_05525).
(2) Iminoaspartate => Quinolinate. Quinolinate + 2 H2O + Orthophosphate <=> Iminoaspartate + Glycerone phosphate (R04292, EC 2.5.1.72). Catalysed by quinolinate synthase: nadA (NLZ15_07310).
(3) Quinolinate => Nicotinate D-ribonucleotide. Nicotinate D-ribonucleotide + Diphosphate + CO2 <=> Quinolinate + 5-Phospho-alpha-D-ribose 1-diphosphate (R03348, EC 2.4.2.19). Catalysed by nicotinate-nucleotide pyrophosphorylase (carboxylating): nadC (NLZ15_18270).
(4) Nicotinate D-ribonucleotide <=> Deamino-NAD+. ATP + Nicotinate D-ribonucleotide <=> Diphosphate + Deamino-NAD+ (R03005, EC 2.7.7.1, 2.7.7.18). Catalysed by nicotinate-nucleotide adenylyltransferase: nadD (NLZ15_06885); HTH-type transcriptional regulator, transcriptional repressor of NAD biosynthesis genes: nadR (NLZ15_19040).
(5) Deamino-NAD+ => NAD+. ATP + Deamino-NAD+ + Ammonia <=> AMP + Diphosphate + NAD+ (R00189, EC 6.3.1.5). Catalysed by NAD+ synthase: nadE (NLZ15_12195).

Further reactions:
Succinate semialdehyde => Succinate. Succinate semialdehyde + NAD+ + H2O <=> Succinate + NADH + H+ (R00713, EC 1.2.1.16, 1.2.1.24). Catalysed by succinate-semialdehyde dehydrogenase / glutarate-semialdehyde dehydrogenase: NLZ15_02250; succinate-semialdehyde dehydrogenase: NLZ15_11330.
Succinate semialdehyde => Succinate. Succinate semialdehyde + NADP+ + H2O <=> Succinate + NADPH + H+ (R00714, EC 1.2.1.16, 1.2.1.79). Catalysed by succinate-semialdehyde dehydrogenase / glutarate-semialdehyde dehydrogenase: NLZ15_02250; succinate-semialdehyde dehydrogenase: NLZ15_11330.
Nicotinate D-ribonucleotide <=> Nicotinate. Nicotinate D-ribonucleotide + Diphosphate + ADP + Orthophosphate <=> Nicotinate + 5-Phospho-alpha-D-ribose 1-diphosphate + ATP + H2O + H+ (R01724, EC 6.3.4.21). Catalysed by nicotinate phosphoribosyltransferase: pncB (NLZ15_13730).
Nicotinate D-ribonucleotide => Nicotinate D-ribonucleoside. Nicotinate D-ribonucleotide + H2O <=> Nicotinate D-ribonucleoside + Orthophosphate (R03346, EC 3.1.3.5). Catalysed by 5'-nucleotidase: NLZ15_07000; 5'/3'-nucleotidase: surE (NLZ15_04355); 5'-nucleotidase / UDP-sugar diphosphatase: ushA (NLZ15_05715).
Nicotinate D-ribonucleoside <=> Nicotinate. Nicotinate D-ribonucleoside + Orthophosphate <=> Nicotinate + alpha-D-Ribose 1-phosphate + H+ (R02295, EC 2.4.2.1). Catalysed by purine-nucleoside phosphorylase: xapA (NLZ15_15835); purine-nucleoside phosphorylase: deoD (NLZ15_19070).
Deamino-NAD+ => Nicotinate D-ribonucleotide. Deamino-NAD+ + H2O <=> AMP + Nicotinate D-ribonucleotide (R03004, EC 3.6.1.22, 3.6.1.9). Catalysed by NAD+ diphosphatase: nudC (NLZ15_20855); nucleoside triphosphate diphosphatase: mazG (NLZ15_04255).
Nicotinamide => Nicotinate. Nicotinamide + H2O <=> Nicotinate + Ammonia (R01268, EC 3.5.1.19). Catalysed by nicotinamidase/pyrazinamidase: pncA (NLZ15_12290).
NAD+ => Nicotinamide D-ribonucleotide. NAD+ + H2O <=> AMP + Nicotinamide D-ribonucleotide (R00103, EC 3.6.1.22, 3.6.1.9). Catalysed by NAD+ diphosphatase: nudC; nucleoside triphosphate diphosphatase: mazG.
Nicotinamide D-ribonucleotide <=> NAD+. ATP + Nicotinamide D-ribonucleotide <=> Diphosphate + NAD+ (R00137, EC 2.7.7.1, 2.7.7.18). Catalysed by nicotinate-nucleotide adenylyltransferase: nadD; HTH-type transcriptional regulator, transcriptional repressor of NAD biosynthesis genes: nadR.
NAD+ => NADP+. ATP + NAD+ <=> ADP + NADP+ (R00104, EC 2.7.1.23). Catalysed by NAD+ kinase: nadK (NLZ15_05310).
NAD+ <=> NADP+. NADPH + NAD+ <=> NADP+ + NADH (R00112, EC 1.6.1.1). Catalysed by NAD(P) transhydrogenase: sthA (NLZ15_21490).
NAD+ => Nicotinamide. NAD+ + Histone N6-acetyl-L-lysine + H2O <=> Nicotinamide + Histone-L-lysine + O-Acetyl-ADP-ribose + H+ (R10633, EC 2.3.1.286). Catalysed by NAD-dependent protein deacetylase/lipoamidase: cobB (NLZ15_12535).
NAD+ => Nicotinamide. NAD+ + Protein N6-acetyl-L-lysine + H2O <=> Nicotinamide + Protein lysine + O-Acetyl-ADP-ribose + H+ (R10634, EC 2.3.1.286). Catalysed by NAD-dependent protein deacetylase/lipoamidase: cobB.
NAD+ <=> NADP+. NADPH + NAD+ + H+ <=> NADP+ + NADH + H+ (R13176, EC 7.1.1.1). Catalysed by proton-translocating NAD(P)+ transhydrogenase subunit alpha: pntA (NLZ15_11630); proton-translocating NAD(P)+ transhydrogenase subunit beta: pntB (NLZ15_11625).
Nicotinamide D-ribonucleotide => Nicotinate D-ribonucleotide. Nicotinamide D-ribonucleotide + H2O <=> Nicotinate D-ribonucleotide + Ammonia (R02322, EC 3.5.1.42). Catalysed by nicotinamide-nucleotide amidase: pncC (NLZ15_04410).
Nicotinamide D-ribonucleotide => Nicotinamide-beta-riboside. Nicotinamide D-ribonucleotide + H2O <=> Nicotinamide-beta-riboside + Orthophosphate (R02323, EC 3.1.3.5). Catalysed by 5'-nucleotidase: NLZ15_07000; 5'/3'-nucleotidase: surE; 5'-nucleotidase / UDP-sugar diphosphatase: ushA.
Nicotinamide-beta-riboside <=> Nicotinamide. Nicotinamide-beta-riboside + Orthophosphate <=> Nicotinamide + alpha-D-Ribose 1-phosphate (R02294, EC 2.4.2.1). Catalysed by purine-nucleoside phosphorylase: xapA; purine-nucleoside phosphorylase: deoD.
Nicotinamide-beta-riboside => Nicotinamide D-ribonucleotide. ATP + Nicotinamide-beta-riboside <=> ADP + Nicotinamide D-ribonucleotide (R02324, EC 2.7.1.22). Catalysed by HTH-type transcriptional regulator, transcriptional repressor of NAD biosynthesis genes: nadR.

This pathway is Nicotinate and nicotinamide metabolism - Atlantibacter subterraneus.
KEGG pathway asub00760
Class: Metabolism > Metabolism of cofactors and vitamins

Modules complete in this genome:
NAD biosynthesis, aspartate => quinolinate => NAD (M00115)
